(R,R)-butane-2,3-diol biosynthesis in Cedecea lapagei

Class: Polyol metabolism. Proteins placed by automatic annotation (unreviewed entries).

Sub-pathway: (R,R)-butane-2,3-diol from pyruvate
Step 2 of 3: acetolactate decarboxylase (EC 4.1.1.5). Genes: aldB_2 (NCTC11466_02429, A0A3S4IIA9)
  (2S)-2-acetolactate + H(+) = (R)-acetoin + CO2 [RHEA:21580]
